Menaquinone biosynthesis in Aureimonas fodinaquatilis

Class: Quinol/quinone metabolism. Proteins placed by automatic annotation (unreviewed entries).

Sub-pathway: menaquinol from 1,4-dihydroxy-2-naphthoate
Step 2 of 2: demethylmenaquinone methyltransferase (EC 2.1.1.163); 2-methoxy-6-polyprenyl-1,4-benzoquinol methylase (EC 2.1.1.201). Genes: ubiE (FPY71_00635, A0A5B0E1V3)
  a 2-demethylmenaquinol + S-adenosyl-L-methionine = a menaquinol + S-adenosyl-L-homocysteine + H(+) [RHEA:42640]
  a 2-methoxy-6-(all-trans-polyprenyl)benzene-1,4-diol + S-adenosyl-L-methionine = a 5-methoxy-2-methyl-3-(all-trans-polyprenyl)benzene-1,4-diol + S-adenosyl-L-homocysteine + H(+) [RHEA:28286]
